Glycine, serine, alanine, and threonine metabolism in Candidatus Soleaferrea massiliensis AP7
Subsystem of AGORA2 Candidatus Soleaferrea massiliensis AP7, a genome-scale metabolic model of Candidatus Soleaferrea massiliensis AP7, version 2.01. It holds 9 reactions and 9 genes.

1. aspartate kinase, irreversible
   L-aspartate + ATP => 4-Phospho-L-aspartate + ADP  (cytosol)
   Genes: BN348_RS09285 or BN348_RS10015

2. aspartate-semialdehyde dehydrogenase, EC 1.2.1.11
   L-Aspartate 4-semialdehyde + NADP+ + phosphate <=> 4-Phospho-L-aspartate + H+ + NADPH  (cytosol)
   Genes: BN348_RS09300

3. Glycine Hydroxymethyltransferase, Reversible, EC 2.1.2.1
   L-serine + 5,6,7,8-Tetrahydrofolate <=> Glycine + H2O + 5,10-Methylenetetrahydrofolate  (cytosol)
   Genes: BN348_RS01445

4. homoserine dehydrogenase (NADH), EC 1.1.1.3
   L-homoserine + NAD+ <=> L-Aspartate 4-semialdehyde + H+ + NADH  (cytosol)
   Genes: BN348_RS10005

5. homoserine dehydrogenase (NADPH), EC 1.1.1.3
   L-homoserine + NADP+ <=> L-Aspartate 4-semialdehyde + H+ + NADPH  (cytosol)
   Genes: BN348_RS10005

6. homoserine kinase, EC 2.7.1.39
   ATP + L-homoserine => ADP + H+ + O-phosphonato-L-homoserine(2-)  (cytosol)
   Genes: BN348_RS10010

7. Threonine Synthase, EC 4.2.3.1
   H2O + O-phosphonato-L-homoserine(2-) => phosphate + L-threonine  (cytosol)
   Genes: BN348_RS09595

8. 3-Phospho-D-glycerateNAD+ 2-oxidoreductase, EC 1.1.1.95
   3-Phospho-D-glycerate + NAD+ <=> 3-phosphonatooxypyruvate(3-) + H+ + NADH  (cytosol)
   Genes: BN348_RS02190

9. Phosphoserine Transaminase, EC 2.6.1.52
   3-phosphonatooxypyruvate(3-) + L-glutamate => 2-Oxoglutarate + O-Phospho-L-serine  (cytosol)
   Genes: BN348_RS02185